Organism: Wigglesworthia glossinidia endosymbiont of Glossina morsitans, genome GCF_000247565.1 (Gammaproteobacteria); 7 of 11 orthologous groups of one pathway present.

- ThiC, 4-amino-2-methyl-5-hydroxymethylpyrimidine (HMP) synthase ThiC (COG0422; EC 4.1.99.17): WIGMOR_RS01245 (WP_014354029.1, 623 aa)
- ThiD, Hydroxymethylpyrimidine/phosphomethylpyrimidine kinase (COG0351; EC 2.7.1.49;EC 2.7.4.7): WIGMOR_RS02270 (WP_014354221.1, 268 aa)
- ThiS, Sulfur carrier protein ThiS (COG2104): WIGMOR_RS01260 (WP_014354031.1, 66 aa)
- ThiE, Thiamine monophosphate synthase (COG0352; EC 2.5.1.3): WIGMOR_RS01250 (WP_014354030.1, 212 aa)
- ThiG, Thiazole synthase ThiGH, ThiG subunit (COG2022; EC 2.8.1.10): WIGMOR_RS01265 (WP_014354032.1, 254 aa)
- ThiH, 2-iminoacetate synthase ThiH (COG1060; EC 4.1.99.19): WIGMOR_RS01270 (WP_014354033.1, 372 aa)
- ThiL, Thiamine monophosphate kinase (COG0611; EC 2.7.4.16): WIGMOR_RS01470 (WP_014354070.1, 288 aa)
Not found in this genome: ThiI (COG0301), ThiM (COG2145), ThiN (COG1564), ThiR (COG1992)

Pathway or system: Thiamine biosynthesis.
